EMBL GEMs Lactobacillus nagelii DSM 13675: Aromatic Compounds Degradation, Toluene Pathway
Organism: Lactobacillus nagelii DSM 13675
4 reactions and 2 genes.
The model file names no subsystems; reactions are grouped by the subsystem or pathway that their identifiers have in BiGG, VMH, KEGG or MetaCyc, so a group may be only a fragment of its pathway.

1. Catechol 2 3 dioxygenase (CAT23DOX), EC 1.13.11.2
   O2 + Catechol => 2-Hydroxymuconate semialdehyde  (cytosol)

2. 2 Hydroxymuconate semialdehyde (HMSD), EC 1.2.1.85
   H2O + NAD+ + 2-Hydroxymuconate semialdehyde => 3 H+ + NADH + 2-Hydroxymuconate  (cytosol)

3. 4 oxalocrotonate tautomerase (4OT), EC 5.3.2.6
   2-Hydroxymuconate <=> 4-oxalocrotonate  (cytosol)
   Genes: G6O73_RS05870 [WP_057885540_1]

4. 4 oxalocrotonate decarboxylase (4OD)
   H+ + 4-oxalocrotonate => CO2 + 2-Oxopent-4-enoate  (cytosol)
   Genes: trhA [WP_057886314_1]